Pentose and glucuronate interconversions in Aspergillus oryzae
Subsystem of iWV1314 (panAsp-GEM), a genome-scale metabolic model of Aspergillus oryzae. It holds 9 reactions and 7 genes.

1. UDP-glucose dehydrogenase, EC 1.1.1.22
   H2O + 2 NAD(+) + UDP-glucose → 2 NADH + UDP-D-glucuronate  (cytosol)
   Genes: AO090005000972

2. UDP-glucuronosyltransferase, EC 2.4.1.17
   H2O + UDP-D-glucuronate → beta-D-glucosiduronic acids + UDP  (cytosol)
   Genes: AO090020000680

3. Beta-glucuronidase, EC 3.2.1.31
   beta-D-glucosiduronic acids + H2O → D-glucuronate  (cytosol)
   Genes: AO090038000009

4. Glucuronate isomerase, EC 5.3.1.12
   D-glucuronate ⇌ D-fructuronate  (cytosol)

5. D-mannonate oxidoreductase, EC 1.1.1.57
   D-fructuronate + NADH ⇌ D-mannonate + NAD(+)  (cytosol)
   Genes: AO090011000230

6. Mannonate dehydratase, EC 4.2.1.8
   D-mannonate ⇌ 2-deoxy-D-gluconic acid + H2O  (cytosol)

7. 2-deoxy-D-gluconate 3-dehydrogenase, EC 1.1.1.125
   2-deoxy-D-gluconic acid + NAD(+) ⇌ 3-dehydro-2-deoxy-D-gluconate + NADH  (cytosol)
   Genes: AO090011000374

8. 2-deoxy-D-gluconate 3-dehydrogenase, EC 1.1.1.125
   2-deoxy-D-gluconic acid + NAD(+) ⇌ 3-dehydro-2-deoxy-D-gluconate + NADH  (cytosol)
   Genes: AO090003000277

9. Alpha-glucuronidase, EC 3.2.1.31
   beta-D-glucosiduronic acids + H2O → D-glucuronate  (cytosol)
   Genes: AO090026000127

Genes: AO090005000972, AO090020000680, AO090038000009, AO090026000127, AO090011000230, AO090011000374, AO090003000277